UDP-N-acetyl-alpha-D-glucosamine biosynthesis in Sus scrofa

Class: Nucleotide-sugar biosynthesis. Proteins placed by automatic annotation (unreviewed entries).

Sub-pathway: N-acetyl-alpha-D-glucosamine 1-phosphate from alpha-D-glucosamine 6-phosphate (route I)
Step 1 of 2: glucosamine-phosphate N-acetyltransferase (EC 2.3.1.4). Genes: GNPNAT1 (F1SFE4)
  D-glucosamine 6-phosphate + acetyl-CoA = N-acetyl-D-glucosamine 6-phosphate + CoA + H(+) [RHEA:10292]
Step 2 of 2: phosphoacetylglucosamine mutase (EC 5.4.2.3). Genes: PGM3 (A0A2C9F380)
  N-acetyl-alpha-D-glucosamine 1-phosphate = N-acetyl-D-glucosamine 6-phosphate [RHEA:23804]

Sub-pathway: alpha-D-glucosamine 6-phosphate from D-fructose 6-phosphate
Step 1 of 1: glucosamine-6-phosphate deaminase (EC 3.5.99.6). Genes: GNPDA1 (A0A287AHC2), GNPDA2 (A0A4X1UI84)
  alpha-D-glucosamine 6-phosphate + H2O = beta-D-fructose 6-phosphate + NH4(+) [RHEA:12172]
Step 1 of 1: glutamine--fructose-6-phosphate transaminase (isomerizing) (EC 2.6.1.16). Genes: GFAT1 (E1U317), GFPT2 (F1S5Q1), GFPT1 (F1SPM6)
  D-fructose 6-phosphate + L-glutamine = D-glucosamine 6-phosphate + L-glutamate [RHEA:13237]
